7,8-dihydroneopterin triphosphate biosynthesis in Flagellimonas nanhaiensis

Class: Cofactor biosynthesis. Proteins placed by automatic annotation (unreviewed entries).

Sub-pathway: 7,8-dihydroneopterin triphosphate from GTP
Step 1 of 1: GTP cyclohydrolase I (EC 3.5.4.16). Genes: folE (DX873_01240, A0A371JSS3), folE (DX873_05855, A0A371JV47)
  GTP + H2O = 7,8-dihydroneopterin 3'-triphosphate + formate + H(+) [RHEA:17473]
